# MAPK signaling pathway - fly - Contarinia nasturtii (swede midge)
KEGG pathway cns04013
Organism: Contarinia nasturtii (swede midge) (Eukaryotes > Animals > Insects > Diptera)
Genes are placed on KEGG's reference pathway by orthology. The organism may not use every step.
Class: Environmental Information Processing > Signal transduction

The mitogen-activated protein kinase (MAPK) signaling cascades that are highly conserved from yeast to mammals use protein phosphorylation to convey signals intracellularly, and play a crucial role in mitosis, apoptosis, motility and metabolism. In fruit fly, three major classes of MAPK pathways have been distinguished with little or no redundancy, including extracellular signal-regulated kinase (ERK) / Rolled, c-Jun N-terminal kinase (JNK) / Bsk, and p38 kinase. Signals from growth factors or mitogens are dominantly transduced by the ERK pathway, whereas the JNK and p38 pathways are activated mostly by environmental stresses. The MAPK signaling cascades are typically linked to regulation of gene expression, because transcription factors are often the targets of regulatory phosphorylation events.

## Interactions and regulation (reference wiring, genes placed by orthology)
116350528 [FS1M3] activates 116340865 [TRK]/116342257 [TRK].
116340865 [TRK]/116342257 [TRK] activates 116345728 [TOR].
116345728 [TOR] activates Shc, dos and csw.
Shc activates Sos.
csw activates drk and dos.
drk activates dos and Sos.
fs(1)N activates 116340865 [TRK]/116342257 [TRK].
tsl activates 116340865 [TRK]/116342257 [TRK].
vn activates Egfr.
Egfr activates Shc and dos.
kek1 inhibits Egfr.
116342894 [KRN] activates Egfr.
116343521 [ROS1]/116348110 [ROS1]/116350943 [ROS1] activates drk, dos and csw.
sty inhibits drk.
sty activates RasGAP1.
mts dephosphorylates 116349855 [KSR2]/116349943 [KSR2] and 116342361 [BRAF].
116342361 [BRAF] binds 14-3-3zeta.
116342361 [BRAF] phosphorylates 116340771 [MAP2K1] group (116340771 [MAP2K1], 116342246 [MAP2K1], 116347451 [MAP2K1], 116348270 [MAP2K1]).
116340771 [MAP2K1] group phosphorylates rl.
rl inhibits cic, gro/116340510 [GRO] and aop by phosphorylation.
rl phosphorylates pnt.
pnt induces expression of pros.
gro/116340510 [GRO] represses expression of tll and hkb.
cic represses expression of tll and hkb.
aop represses expression of pros and 116344766 [LZ].
116344766 [LZ] induces expression of pros.
116349855 [KSR2]/116349943 [KSR2] binds 14-3-3zeta.
cnk activates 116342361 [BRAF].
cnk binds ave.
PTP-ER inhibits rl by dephosphorylation.
msk activates rl.
emb inhibits aop.
sina binds ebi.
sina activates eff.
eff inhibits 116342488 [TTK] by ubiquitination.
116342488 [TTK] represses expression of 116344766 [LZ].
Src64B phosphorylates Dok.
Dok activates Shark.
Shark acts indirectly on msn.
msn phosphorylates slpr and Tak1.
Tak1 phosphorylates Mkk4.
Mkk4 phosphorylates 116345496 [JNK].
116345496 [JNK] phosphorylates Jra.
116345496 [JNK] inhibits aop by phosphorylation.
aop represses expression of dpp and chic.
Btk29A phosphorylates Dok.
peb inhibits Jra.
Jra induces expression of dpp and chic.
raw/116350486 [RAW] inhibits Jra.
Mtl group (Mtl, RhoL, 116341118 [RAC1], 116350186 [RAC1]) activates msn and slpr.
Cka binds 116345496 [JNK] and Jra.
116344694 [MAP3K7IP2] binds Tak1.
Mekk1 phosphorylates lic.
lic phosphorylates 116338437 [P38].
116338437 [P38] phosphorylates Atf-2 and Mef2.
116338437 [P38] indirectly induces expression of bi.
Atf-2 induces expression of Duox.
Mef2 induces expression of Sod2.
Ask1 phosphorylates lic.
Tak1 phosphorylates lic.
slpr phosphorylates lic.
dpp activates tkv.
tkv acts indirectly on 116338437 [P38].

## Genes
Src64B (116336575): tyrosine-protein kinase Src64B isoform X1 [K05704; EC 2.7.10.2]
tll (116336620): protein tailless [K08545]
pros (116336737): homeobox protein prospero isoform X1 [K20211]
CYLD (116336910): ubiquitin carboxyl-terminal hydrolase CYLD [K08601; EC 3.4.19.12]
aop (116336930): ets DNA-binding protein pokkuri [K03211]
tkv (116337061): bone morphogenetic protein receptor type-1B isoform X1 [K13578; EC 2.7.11.30]
emb (116337222): exportin-1 [K14290]
msn (116338413): serine/threonine-protein kinase mig-15 isoform X1 [K08840; EC 2.7.11.1]
116338437: mitogen-activated protein kinase p38b-like [K04441; EC 2.7.11.24]
14-3-3zeta (116338505): 14-3-3 protein zeta isoform X1 [K16197]
vn (116338640): protein vein isoform X1 [K16690]
msk (116339065): importin-7 [K20223]
Ask1 (116339144): mitogen-activated protein kinase kinase kinase 15 isoform X1 [K04426; EC 2.7.11.25]
pnt (116339304): ETS-like protein pointed isoform X1 [K02678]
wgn (116339551): tumor necrosis factor receptor superfamily member wengen [K16679]
PTP-ER (116340348): uncharacterized protein LOC116340348 isoform X1 [K20220; EC 3.1.3.48]
116340510: protein groucho-like [K04497]
csw (116340555): tyrosine-protein phosphatase corkscrew isoform X1 [K07293; EC 3.1.3.48]
mts (116340678): serine/threonine-protein phosphatase PP2A [K04382; EC 3.1.3.16]
raw (116340766): uncharacterized protein LOC116340766 isoform X1 [K20235]
116340771: dual specificity mitogen-activated protein kinase kinase dSOR1-like [K04368; EC 2.7.12.2]
kek1 (116340841): uncharacterized protein LOC116340841 [K20230]
116340865: protein trunk-like [K20226]
dpp (116340869): protein decapentaplegic [K04662]
Egfr (116340995): epidermal growth factor receptor [K04361; EC 2.7.10.1]
116341118: ras-like GTP-binding protein RhoL [K04392]
Sos (116341426): protein son of sevenless isoform X1 [K03099]
Btk29A (116341451): tyrosine-protein kinase Btk29A isoform X1 [K07364; EC 2.7.10.2]
Cka (116341527): striatin [K17608]
ebi (116341552): F-box-like/WD repeat-containing protein TBL1XR1 [K04508]
Mtl (116341682): ras-related C3 botulinum toxin substrate 1 [K04392]
116342246: dual specificity mitogen-activated protein kinase kinase dSOR1-like [K04368; EC 2.7.12.2]
116342257: protein trunk-like [K20226]
116342361: raf homolog serine/threonine-protein kinase Raf [K04365; EC 2.7.11.1]
fs(1)N (116342472): uncharacterized protein LOC116342472 [K20228]
Sod2 (116342484): superoxide dismutase [Mn], mitochondrial [K04564; EC 1.15.1.1]
116342488: protein tramtrack, alpha isoform-like isoform X1 [K09237]
RasGAP1 (116342566): GTPase-activating protein [K12380]
aos (116342743): protein giant-lens [K02104]
vap (116342755): ras GTPase-activating protein 1 isoform X1 [K04352]
slpr (116342759): mitogen-activated protein kinase kinase kinase 10 isoform X1 [K04417; EC 2.7.11.25]
116342894: protein spitz-like [K16691]
RhoL (116343003): ras-like GTP-binding protein RhoL [K04392]
cnk (116343032): uncharacterized protein LOC116343032 [K17536]
lic (116343518): dual specificity mitogen-activated protein kinase kinase 3 [K04432; EC 2.7.12.2]
116343521: proto-oncogene tyrosine-protein kinase ROS-like isoform X1 [K05088; EC 2.7.10.1]
peb (116343773): ras-responsive element-binding protein 1 [K20210]
Duox (116343935): dual oxidase [K13411; EC 1.6.3.1, 1.11.1.-]
Dok (116343946): uncharacterized protein LOC116343946 [K20234]
rl (116343982): mitogen-activated protein kinase 1 [K04371; EC 2.7.11.24]
116344694: probable basic-leucine zipper transcription factor N isoform X1 [K04404]
116344766: protein lozenge [K20214]
Tak1 (116344782): mitogen-activated protein kinase kinase kinase 7 isoform X1 [K04427; EC 2.7.11.25]
tsl (116344966): torso-like protein [K12377]
116345496: stress-activated protein kinase JNK-like [K04440; EC 2.7.11.24]
sty (116345661): protein sprouty [K17383]
116345728: tyrosine-protein kinase receptor torso-like isoform X1 [K12378; EC 2.7.10.1]
hkb (116345887): Krueppel-like factor 4 [K12379]
Mef2 (116345988): myocyte-specific enhancer factor 2 isoform X1 [K09260]
Mkk4 (116346422): dual specificity mitogen-activated protein kinase kinase 4 [K04430; EC 2.7.12.2]
eff (116346810): ubiquitin-conjugating enzyme E2-17 kDa [K06689; EC 2.3.2.23]
sina (116346899): E3 ubiquitin-protein ligase sina [K04506; EC 2.3.2.27]
116347451: dual specificity mitogen-activated protein kinase kinase dSOR1-like [K04368; EC 2.7.12.2]
116348110: proto-oncogene tyrosine-protein kinase ROS-like [K05088; EC 2.7.10.1]
116348270: dual specificity mitogen-activated protein kinase kinase dSOR1-like [K04368; EC 2.7.12.2]
gro (116348923): protein groucho isoform X1 [K04497]
bi (116348990): optomotor-blind protein isoform X1 [K10176]
cic (116349074): putative transcription factor capicua isoform X1 [K20225]
Shark (116349442): tyrosine-protein kinase Shark isoform X1 [K17512; EC 2.7.10.2]
Atf-2 (116349554): cyclic AMP-dependent transcription factor ATF-2 [K04450]
116349855: kinase suppressor of Ras 2-like [K18529; EC 2.7.11.1]
116349943: kinase suppressor of Ras 2-like isoform X1 [K18529; EC 2.7.11.1]
Jra (116350146): transcription factor AP-1 [K04448]
116350186: ras-related protein Rac1 [K04392]
ave (116350209): sterile alpha motif domain-containing protein 10/12 [K28209]
116350486: uncharacterized protein LOC116350486 isoform X1 [K20235]
116350528: uncharacterized protein LOC116350528 [K20227]
Shc (116350900): SHC-transforming protein 1 [K06279]
116350943: proto-oncogene tyrosine-protein kinase ROS-like [K05088; EC 2.7.10.1]
dos (116351945): protein daughter of sevenless [K20231]
Mekk1 (116352343): mitogen-activated protein kinase kinase kinase 4 isoform X1 [K04428; EC 2.7.11.25]
drk (116352612): protein enhancer of sevenless 2B [K04364]
chic (116352615): profilin [K05759]

## Related pathways
Apoptosis - fly
